Organism: Salvia hispanica

Inferred computationally, by protein orthology, from the curated rice pathway; names of forms and residue numbers follow that pathway's proteins.

Steps, following the curated links (steps without a link are placed after those that make their inputs):

Reaction 1: O2+L-aspartate->H2O2+iminoaspartate
Inputs: L-Asp [cytosol] + O2 [cytosol]
Outputs: iminoaspartate [cytoplasm] + H2O2 [cytosol]
Enzyme or catalyst: g36141 [cytosol], oxidoreductase activity, acting on the CH-NH2 group of donors, oxygen as acceptor (EC 1.4.3)
Where:
  L-Asp = L-aspartate(1-)
  iminoaspartate = iminoaspartic acid
Followed by: step 2

Reaction 2: iminoaspartate+dihydroxy-acetone-phosphate->quinolinate+H2O+phosphate
Inputs: iminoaspartate [cytoplasm] + DHAP [cytosol]
Outputs: 2 H2O [cytosol] + Pi [cytosol] + QUIN [cytosol]
Enzyme or catalyst: g24019 [cytosol], quinolinate synthetase A activity
Where:
  DHAP = glycerone phosphate(2-)
  QUIN = quinolinate(2-)
Followed by: step 3

Reaction 3: Nicotinate-nucleotide pyrophosphorylase (carboxylating)
Inputs: PRPP + QUIN
Outputs: CO2 + PPi + NAMN
Location: cytosol
Enzyme or catalyst: g16639, nicotinate-nucleotide diphosphorylase (carboxylating) activity (EC 2.4.2.19)
Where:
  PRPP = 5-O-phosphonato-alpha-D-ribofuranosyl diphosphate(5-)
  NAMN = nicotinate D-ribonucleotide(2-)

Reaction 4: NAD(+) synthetase (glutamine-hydrolysing)
Inputs: ATP + H2O + L-Gln + NAAD
Outputs: AMP + L-Glu + NAD+ + PPi
Location: cytosol
Enzyme or catalyst: Homologues of glutamine-dependent NAD (LOC_OS07G07260.1), NAD+ synthase (glutamine-hydrolyzing) activity (EC 6.3.5.1)
Where:
  L-Gln = L-glutamine zwitterion
  NAAD = deamido-NAD(2-)
  L-Glu = L-glutamate(1-)
  Homologues of glutamine-dependent NAD (LOC_OS07G07260.1) = any of g19048, g42608

Participating genes (5): g16639, g19048, g24019, g36141, g42608

These steps make up the pathway: NAD biosynthesis I (from aspartate)
Plant Reactome R-SHI-1119384

Part of: Cofactor biosyntheses